KBase model GCF_001889105.1: Lipopolysaccharide biosynthesis
Organism: Sinorhizobium americanum
18 reactions and 8 genes.
The model file names no subsystems; reactions are grouped by the subsystem or pathway that their identifiers have in BiGG, VMH, KEGG or MetaCyc, so a group may be only a fragment of its pathway.

- H2O + Phosphoenolpyruvate + D-Arabinose5-phosphate -> Phosphate + 3-Deoxy-D-manno-octulosonate8-phosphate in the cytosol. phosphoenolpyruvate:D-arabinose-5-phosphate C-(1-carboxyvinyl)transferase (phosphate-hydrolysing, 2-carboxy-2-oxoethyl-forming) (EC 2.5.1.55, 4.1.2.16), encoded by SAMCFNEI73_RS07515. KEGG R03254.
- H2O + 3-Deoxy-D-manno-octulosonate8-phosphate -> Phosphate + KDO in the cytosol. 3-Deoxy-D-manno-octulosonate-8-phosphate 8-phosphohydrolase (EC 3.1.3.45), no gene assigned. KEGG R03350.
- CTP + KDO -> PPi + H+ + CMP-KDO in the cytosol. CTP:3-deoxy-D-manno-octulosonate cytidylyltransferase (EC 2.7.7.38), encoded by SAMCFNEI73_RS00705. KEGG R03351.
- CMP-KDO + Lipid IV(A) -> CMP + H+ + KDO-lipid IV(A) in the cytosol. CMP-3-deoxy-D-manno-oct-2-ulosonate:lipid IVA 3-deoxy-D-manno-oct-2-ulosonate transferase (EC 2.4.99.12), no gene assigned. KEGG R04658.
- CMP-KDO + KDO-lipid IV(A) -> CMP + H+ + kdo2-lipid iva in the cytosol. CMP-3-deoxy-D-manno-oct-2-ulosonate:(KDO)-lipid IVA 3-deoxy-D-manno-oct-2-ulosonate transferase (EC 2.4.99.13), no gene assigned. KEGG R06285.
- kdo2-lipid iva + Dodecanoyl-ACP -> Lauroyl-KDO2-lipid IV(A) + ACP in the cytosol. Endotoxin Synthesis (lauroyl transferase) (EC 2.3.1.-, 2.3.1.241), encoded by SAMCFNEI73_RS10485. KEGG R05146.
- Lauroyl-KDO2-lipid IV(A) + Myristoyl-ACP -> kdo2-lipid a + ACP in the cytosol. Endotoxin Synthesis (myristoyl transferase) (EC 2.3.1.-), no gene assigned. KEGG R05075.
- UDP-N-acetylglucosamine + H+ + HMA -> UDP-3-O-(beta-hydroxymyristoyl)-N-acetylglucosamine + ACP in the cytosol. (R)-3-Hydroxytetradecanoly-[acyl-carrier-protein]:UDP-N-acetyl-glucosamine 3-O-(3-hydroxytetradecanoyl)transferase (EC 2.3.1.129), encoded by SAMCFNEI73_RS07825. KEGG R04567.
- H2O + UDP-3-O-(beta-hydroxymyristoyl)-N-acetylglucosamine <-> Acetate + UDP-3-O-(beta-hydroxymyristoyl)-D-glucosamine in the cytosol. UDP-3-O-[(3R)-3-hydroxymyristoyl]-N-acetylglucosamine amidohydrolase (EC 3.5.1.108), encoded by SAMCFNEI73_RS11790. KEGG R04587.
- UDP-3-O-(beta-hydroxymyristoyl)-D-glucosamine + HMA -> UDP-2,3-bis(3-hydroxytetradecanoyl)glucosamine + ACP in the cytosol. (3R)-3-hydroxymyristoyl-[acyl-carrier protein]:UDP-3-O-[(3R)-3-hydroxymyristoyl]-alpha-D-glucosamine N-acetyltransferase (EC 2.3.1.191), encoded by SAMCFNEI73_RS07815. KEGG R04550.
- UDP-2,3-bis(3-hydroxytetradecanoyl)glucosamine + Lipid X <-> UDP + Lipid A disaccharide in the cytosol. UDP-2,3-bis(3-hydroxytetradecanoyl)glucosamine:2,3-bis-(3-hydroxytetradecanoyl)-alpha-D-glucosaminyl-1-phosphate 2,3-bis(3-hydroxytetradecanoyl)-glucosaminyltransferase (EC 2.4.1.182), encoded by SAMCFNEI73_RS07835. KEGG R04606.
- ATP + Lipid A disaccharide <-> ADP + H+ + Lipid IV(A) in the cytosol. ATP:2,3,2',3'-tetrakis(3-hydroxytetradecanoyl)-D-glucosaminyl-beta-D-1,6-glucosaminyl-alpha-phosphate 4-O'-phosphotransferase (EC 2.7.1.130), encoded by SAMCFNEI73_RS04065. KEGG R04657.
- H2O + UDP-2,3-bis(3-hydroxytetradecanoyl)glucosamine -> 2 H+ + UMP + Lipid X in the cytosol. UDP-2,3-bis[(3R)-3-hydroxymyristoyl]-alpha-D-glucosamine 2,3-bis[(3R)-3-hydroxymyristoyl]-beta-D-glucosaminyl 1-phosphate phosphohydrolase (EC 3.6.1.54), no gene assigned. KEGG R04549.
- Sedoheptulose7-phosphate -> D-Glycero-D-manno-heptose7-phosphate in the cytosol. D-glycero-beta-D-manno-heptose-7-phosphate aldose-ketose-isomerase (EC 5.3.1.28), no gene assigned. KEGG R09768.
- ATP + D-Glycero-D-manno-heptose7-phosphate -> ADP + H+ + D-Glycero-D-manno-heptose1-7-bisphosphate in the cytosol. ATP:D-glycero-beta-D-manno-heptose 7-phosphate 1-phosphotransferase (EC 2.7.1.167), no gene assigned. KEGG R05646.
- H2O + D-Glycero-D-manno-heptose1-7-bisphosphate -> Phosphate + D-Glycero-D-manno-heptose1-phosphate in the cytosol. D-glycero-beta-D-manno-heptose 1,7-bisphosphate 7-phosphohydrolase (EC 3.1.3.82), no gene assigned. KEGG R05647.
- ATP + D-Glycero-D-manno-heptose1-phosphate -> PPi + ADP-D-glycero-D-manno-heptose in the cytosol. ATP:D-glycero-beta-D-manno-heptose 1-phosphate adenylyltransferase (EC 2.7.7.70), no gene assigned. KEGG R05644.
- ADP-D-glycero-D-manno-heptose -> ADP-L-glycero-D-manno-heptose in the cytosol. ADP-D-glycero-D-manno-heptose 6-epimerase (EC 5.1.3.20), no gene assigned. KEGG R05176.

Genes: SAMCFNEI73_RS04065, SAMCFNEI73_RS07515, SAMCFNEI73_RS07835, SAMCFNEI73_RS07815, SAMCFNEI73_RS11790, SAMCFNEI73_RS00705, SAMCFNEI73_RS10485, SAMCFNEI73_RS07825